CTP biosynthesis via salvage pathway in Alishewanella jeotgali KCTC 22429

Class: Pyrimidine metabolism. Proteins placed by automatic annotation (unreviewed entries).

Sub-pathway: CTP from cytidine
Step 1 of 3: uridine/cytidine kinase (EC 2.7.1.48). Genes: udk (AJE_04191, H3ZBX3)
  uridine + ATP = UMP + ADP + H(+) [RHEA:16825]
  cytidine + ATP = CMP + ADP + H(+) [RHEA:24674]
